Tetrahydrofolate biosynthesis in Flexistipes sinusarabici DSM 4947

Class: Cofactor biosynthesis. Proteins placed by automatic annotation (unreviewed entries).

Other members. Genes: Flexsi_1468 (F8E8C1)
